A KEGG organism pathway
Organism: Blautia sp. SC05B48 (Prokaryotes > Bacteria > Clostridia > Blautia)
Projected from a reference pathway through KEGG orthologs, so not all of it need apply to this organism.

[Reaction sequence 1]
(1) Acetyl-CoA <=> Acetyl phosphate. Acetyl-CoA + Orthophosphate <=> CoA + Acetyl phosphate (R00230, EC 2.3.1.8). Catalysed by phosphate acetyltransferase: pta (EYS05_16500); putative phosphotransacetylase: EYS05_10235.
(2) Acetyl phosphate <=> Acetate. ATP + Acetate <=> ADP + Acetyl phosphate (R00315, EC 2.7.2.1). Catalysed by acetate kinase: EYS05_16495.

[Further reactions]
Pyruvate <=> Acetyl-CoA. 2 Reduced ferredoxin + Acetyl-CoA + CO2 + 2 H+ <=> 2 Oxidized ferredoxin + Pyruvate + CoA (R01196, EC 1.2.7.1). Catalysed by pyruvate-ferredoxin/flavodoxin oxidoreductase: nifJ (EYS05_14405).
Pyruvate <=> Acetyl-CoA. Pyruvate + CoA + Oxidized flavodoxin <=> Acetyl-CoA + CO2 + Reduced flavodoxin (R10866, EC 1.2.8.1). Catalysed by pyruvate-ferredoxin/flavodoxin oxidoreductase: nifJ.
Pyruvate <=> Phosphoenolpyruvate. ATP + Pyruvate + Orthophosphate <=> AMP + Phosphoenolpyruvate + Diphosphate (R00206, EC 2.7.9.1). Catalysed by pyruvate, orthophosphate dikinase: EYS05_00295.
Phosphoenolpyruvate => Pyruvate. ATP + Pyruvate <=> ADP + Phosphoenolpyruvate (R00200, EC 2.7.1.40). Catalysed by pyruvate kinase: pyk (EYS05_16580).
Acetyl phosphate => Acetate. Acetyl phosphate + H2O <=> Acetate + Orthophosphate (R00317, EC 3.6.1.7). Catalysed by acylphosphatase: EYS05_04260.
Acetyl-CoA + Formate <=> Pyruvate. Acetyl-CoA + Formate <=> CoA + Pyruvate (R00212, EC 2.3.1.54). Catalysed by formate C-acetyltransferase: pflB (EYS05_04855).
(S)-Malate <=> Pyruvate. (S)-Malate + NAD+ <=> Pyruvate + CO2 + NADH + H+ (R00214, EC 1.1.1.38). Catalysed by malate dehydrogenase (oxaloacetate-decarboxylating): EYS05_09145.
Acetyl-CoA => Malonyl-CoA. ATP + Acetyl-CoA + HCO3- <=> ADP + Orthophosphate + Malonyl-CoA (R00742, EC 6.4.1.2). Catalysed by acetyl-CoA carboxylase, biotin carboxylase subunit: EYS05_04185; acetyl-CoA carboxylase biotin carboxyl carrier protein: accB (EYS05_04195).
Acetyl-CoA => alpha-Isopropylmalate. alpha-Isopropylmalate + CoA <=> Acetyl-CoA + 3-Methyl-2-oxobutanoic acid + H2O (R01213, EC 2.3.3.13). Catalysed by 2-isopropylmalate synthase: EYS05_16915.
(R)-Lactate <=> Pyruvate. (R)-Lactate + NAD+ <=> Pyruvate + NADH + H+ (R00704, EC 1.1.1.28). Catalysed by D-lactate dehydrogenase: EYS05_16340.
Oxaloacetate <=> Phosphoenolpyruvate. ATP + Oxaloacetate <=> ADP + Phosphoenolpyruvate + CO2 (R00341, EC 4.1.1.49). Catalysed by phosphoenolpyruvate carboxykinase (ATP): pckA (EYS05_09845).
Phosphoenolpyruvate => Pyruvate. Nucleoside triphosphate + Pyruvate <=> NDP + Phosphoenolpyruvate (R02320, EC 2.7.1.40). Catalysed by pyruvate kinase: pyk.
Oxaloacetate => Pyruvate. Oxaloacetate + 2 Sodium cation <=> Pyruvate + CO2 + 2 Sodium cation (R12212, EC 7.2.4.2). Catalysed by oxaloacetate decarboxylase (Na+ extruding) subunit alpha: EYS05_15040; carboxybiotin decarboxylase: EYS05_15035.
(S)-Malate <=> Fumarate. (S)-Malate <=> Fumarate + H2O (R01082, EC 4.2.1.2). Catalysed by fumarate hydratase subunit alpha: EYS05_14085; fumarate hydratase subunit beta: EYS05_14090.
(S)-Lactate <=> Pyruvate. (S)-Lactate + NAD+ <=> Pyruvate + NADH + H+ (R00703, EC 1.1.1.27). Catalysed by L-lactate dehydrogenase: EYS05_08630.
Ethanol <=> Acetaldehyde. Ethanol + NADP+ <=> Acetaldehyde + NADPH + H+ (R00746, EC 1.1.1.2). Catalysed by alcohol dehydrogenase (NADP+): EYS05_02270.
Acetaldehyde <=> Acetyl-CoA. Acetaldehyde + CoA + NAD+ <=> Acetyl-CoA + NADH + H+ (R00228, EC 1.2.1.10). Catalysed by acetaldehyde dehydrogenase / alcohol dehydrogenase: adhE (EYS05_08505).
Acetaldehyde <=> Acetate. Acetaldehyde + NAD+ + H2O <=> Acetate + NADH + H+ (R00710, EC 1.2.1.3). Catalysed by aldehyde dehydrogenase (NAD+): EYS05_02130.
Ethanol <=> Acetaldehyde. Ethanol + NAD+ <=> Acetaldehyde + NADH + H+ (R00754, EC 1.1.1.1). Catalysed by acetaldehyde dehydrogenase / alcohol dehydrogenase: adhE.
(R)-S-Lactoylglutathione => (R)-Lactate. (R)-S-Lactoylglutathione + H2O <=> Glutathione + (R)-Lactate (R01736, EC 3.1.2.6). Catalysed by hydroxyacylglutathione hydrolase: EYS05_13760.
Methylglyoxal <=> (S)-Lactaldehyde. (S)-Lactaldehyde + NADP+ <=> Methylglyoxal + NADPH + H+ (R02260, EC 1.1.1.283). Catalysed by methylglyoxal/glyoxal reductase: EYS05_16760.
(R)-S-Lactoylglutathione <=> Methylglyoxal. (R)-S-Lactoylglutathione <=> Glutathione + Methylglyoxal (R02530, EC 4.4.1.5). Catalysed by lactoylglutathione lyase: EYS05_07280, EYS05_09110, EYS05_09590, EYS05_17235.

[Compounds on the reference map, across all species]
Pyruvate; Acetyl-CoA; Acetate; Oxaloacetate; Succinate; Formate; Thiamin diphosphate; Phosphoenolpyruvate; Malonyl-CoA; Acetaldehyde; Fumarate; (S)-Malate; (S)-Lactate; Acetyl phosphate; (R)-Lactate; Acetoacetyl-CoA; (S)-Lactaldehyde; Ethanol; Methylglyoxal; (R)-Lactaldehyde; (R)-2-Hydroxybutane-1,2,4-tricarboxylate; (R)-2-Ethylmalate; alpha-Isopropylmalate; Acetylenedicarboxylate; (R)-S-Lactoylglutathione; 2-Hydroxyethylenedicarboxylate; 2-(alpha-Hydroxyethyl)thiamine diphosphate; Acetyl adenylate; 2-Propylmalate; Enzyme N6-(lipoyl)lysine; Enzyme N6-(dihydrolipoyl)lysine; [Dihydrolipoyllysine-residue acetyltransferase] S-acetyldihydrolipoyllysine

The pathway described above: Pyruvate metabolism - Blautia sp. SC05B48
KEGG pathway blab00620
Class: Metabolism > Carbohydrate metabolism

[Modules complete in this genome]
Phosphate acetyltransferase-acetate kinase pathway, acetyl-CoA => acetate (M00579)
Pyruvate oxidation, pyruvate => acetyl-CoA (M00307)

[Related pathways]
Glycolysis / Gluconeogenesis; Citrate cycle (TCA cycle); Fatty acid biosynthesis; Alanine, aspartate and glutamate metabolism; Glycine, serine and threonine metabolism; Valine, leucine and isoleucine biosynthesis; Lysine biosynthesis; Glyoxylate and dicarboxylate metabolism; Propanoate metabolism; Butanoate metabolism; Nicotinate and nicotinamide metabolism
